EMBL GEMs Corynebacterium timonense 5401744: Arginine and proline metabolism
Organism: Corynebacterium timonense 5401744
23 reactions and 20 genes.
The model file names no subsystems; reactions are grouped by the subsystem or pathway that their identifiers have in BiGG, VMH, KEGG or MetaCyc, so a group may be only a fragment of its pathway.

1. 4-aminobutyrate transaminase (ABTA), EC 2.6.1.19
   4-Aminobutanoate + 2-Oxoglutarate => L-Glutamate + Succinic semialdehyde  (cytosol)

2. N-acetylglutamate synthase (ACGS), EC 2.3.1.1
   Acetyl-CoA + L-Glutamate => N-Acetyl-L-glutamate + CoA + H+  (cytosol)
   Genes: WP_019194899.1

3. Acetylglutamate kinase (ACGK), EC 2.7.2.8
   N-Acetyl-L-glutamate + ATP => N-Acetyl-L-glutamyl 5-phosphate + ADP  (cytosol)
   Genes: WP_019194898.1

4. N-acetyl-g-glutamyl-phosphate reductase (AGPR), EC 1.2.1.38
   N-Acetyl-L-glutamate 5-semialdehyde + NADP+ + Phosphate <=> N-Acetyl-L-glutamyl 5-phosphate + H+ + NADPH  (cytosol)
   Genes: WP_019194900.1

5. Acetylornithine transaminase (ACOTA), EC 2.6.1.11
   N2-Acetyl-L-ornithine + 2-Oxoglutarate <=> N-Acetyl-L-glutamate 5-semialdehyde + L-Glutamate  (cytosol)
   Genes: WP_019194897.1

6. N-acetylornithine deacetylase (NACODA)
   N-Acetyl-L-glutamate 5-semialdehyde + H2O => Acetate + L-Glutamate 5-semialdehyde  (cytosol)
   Genes: WP_019193660.1 or WP_019195170.1

7. L-glutamate 5-semialdehyde dehydratase (spontaneous) (G5SADs)
   L-Glutamate 5-semialdehyde => 1-Pyrroline-5-carboxylate + H+ + H2O  (cytosol)
   Genes: none (spontaneous)

8. Pyrroline-5-carboxylate reductase (P5CR), EC 1.5.1.2
   1-Pyrroline-5-carboxylate + 2 H+ + NADPH => NADP+ + L-Proline  (cytosol)
   Genes: WP_019193845.1

9. Pyrroline-5-carboxylate reductase(nadh) (P5CRx), EC 1.5.99.8
   1-Pyrroline-5-carboxylate + 2 H+ + NADH => NAD+ + L-Proline  (cytosol)
   Genes: WP_019193845.1

10. Glutamate 5-kinase (GLU5K), EC 2.7.2.11
   ATP + L-Glutamate => ADP + L-Glutamate 5-phosphate  (cytosol)
   Genes: WP_019193283.1

11. Glutamate-5-semialdehyde dehydrogenase (G5SD), EC 1.2.1.41
   L-Glutamate 5-phosphate + H+ + NADPH => L-Glutamate 5-semialdehyde + NADP+ + Phosphate  (cytosol)
   Genes: WP_019193280.1

12. Glutamate 5 semialdehyde dehydrogenase (G5SD2), EC 1.2.1.41
   L-Glutamate 5-phosphate + H+ + NADH => L-Glutamate 5-semialdehyde + NAD+ + Phosphate  (cytosol)
   Genes: WP_019193280.1

13. Succinate-semialdehyde dehydrogenase (NAD) (SSALx), EC 1.2.1.24
   H2O + NAD+ + Succinic semialdehyde => 2 H+ + NADH + Succinate  (cytosol)
   Genes: WP_040420815.1 or WP_040421357.1

14. Succinate-semialdehyde dehydrogenase (NADP) (SSALy), EC 1.2.1.79
   H2O + NADP+ + Succinic semialdehyde => 2 H+ + NADPH + Succinate  (cytosol)
   Genes: WP_019193910.1 or WP_040420815.1 or WP_040421357.1

15. Acetylornithine deacetylase (ACODA), EC 3.5.1.16
   N2-Acetyl-L-ornithine + H2O => Acetate + Ornithine  (cytosol)
   Genes: WP_019193660.1 or WP_019195170.1

16. Ornithine carbamoyltransferase (OCBT), EC 2.1.3.3
   Carbamoyl phosphate + Ornithine <=> L-Citrulline + H+ + Phosphate  (cytosol)
   Genes: WP_019194896.1

17. Argininosuccinate synthase (ARGSS), EC 6.3.4.5
   L-Aspartate + ATP + L-Citrulline => AMP + N(omega)-(L-Arginino)succinate + H+ + Diphosphate  (cytosol)
   Genes: WP_019194894.1

18. Argininosuccinate lyase (ARGSL), EC 4.3.2.1
   N(omega)-(L-Arginino)succinate <=> L-Arginine + Fumarate  (cytosol)
   Genes: WP_019194893.1

19. Ornithine cyclodeaminase (ORNCD), EC 4.3.1.12
   Ornithine => Ammonium + L-Proline  (cytosol)
   Genes: WP_019193180.1

20. Ornithine Decarboxylase (ORNDC), EC 4.1.1.17
   H+ + Ornithine => CO2 + Putrescine  (cytosol)
   Genes: WP_019194953.1

21. Putrescine Transaminase (PTRCTA), EC 2.6.1.82
   2-Oxoglutarate + Putrescine => 4-Aminobutanal + L-Glutamate  (cytosol)

22. Aminopeptidase (pro-gly) (AMPTASEPG)
   H2O + L-Prolinylglycine => Glycine + L-Proline  (cytosol)
   Genes: WP_019193125.1

23. Carbamoyl-phosphate synthase (glutamine-hydrolysing) (CBPS), EC 6.3.5.5
   2 ATP + L-Glutamine + H2O + Bicarbonate => 2 ADP + Carbamoyl phosphate + L-Glutamate + 2 H+ + Phosphate  (cytosol)
   Genes: WP_019194556.1 or WP_019194557.1

Genes: WP_019194898.1, WP_019194899.1, WP_019193660.1, WP_019195170.1, WP_019194897.1, WP_019194900.1, WP_019193125.1, WP_019194893.1, WP_019194894.1, WP_019194556.1, WP_019194557.1, WP_019193280.1, WP_019193283.1, WP_019194896.1, WP_019193180.1, WP_019194953.1, WP_019193845.1, WP_040420815.1, WP_040421357.1, WP_019193910.1